Organism: Secale cereale
Source: MapMan bin assignment (PLAZA 5.0)

Carbamoyl phosphate synthetase heterodimer (3):
GWHGASIY014991, GWHGASIY025601, GWHGASIY039268

Ornithine carbamoyltransferase (3):
GWHGASIY005315, GWHGASIY014936, GWHGASIY032778

Argininosuccinate synthetase (1):
GWHGASIY003271

Argininosuccinate lyase (1):
GWHGASIY038856

MapMan bin: Amino acid metabolism > biosynthesis > glutamate family > glutamate-derived amino acids > arginine
Identifier: 4.1.1.1.2
Parent bin: Amino acid metabolism > biosynthesis > glutamate family > glutamate-derived amino acids
Child terms with annotated genes: Amino acid metabolism > biosynthesis > glutamate family > glutamate-derived amino acids > arginine > carbamoyl phosphate synthetase heterodimer (3); Amino acid metabolism > biosynthesis > glutamate family > glutamate-derived amino acids > arginine > ornithine carbamoyltransferase (3); Amino acid metabolism > biosynthesis > glutamate family > glutamate-derived amino acids > arginine > argininosuccinate synthetase (1); Amino acid metabolism > biosynthesis > glutamate family > glutamate-derived amino acids > arginine > argininosuccinate lyase (1)
